XMP biosynthesis via de novo pathway in Nonlabens tegetincola

Class: Purine metabolism. Proteins placed by automatic annotation (unreviewed entries).

Sub-pathway: XMP from IMP
Step 1 of 1: IMP dehydrogenase (EC 1.1.1.205). Genes: guaB (JCM19294_1952, A0A090Q021)
  IMP + NAD(+) + H2O = XMP + NADH + H(+) [RHEA:11708]
